MapMan bin: RNA processing > messenger ribonucleoparticle (mRNP) export > TREX-2 mRNP trafficking complex
Species: Capsicum annuum
Database: MapMan bin assignment (PLAZA 5.0)
Identifier: 16.10.2
Parent bin: RNA processing > messenger ribonucleoparticle (mRNP) export
Child terms with annotated genes: RNA processing > messenger ribonucleoparticle (mRNP) export > TREX-2 mRNP trafficking complex > scaffold component GANP/SAC3 (3); RNA processing > messenger ribonucleoparticle (mRNP) export > TREX-2 mRNP trafficking complex > component PCID2/Thp1 (1); RNA processing > messenger ribonucleoparticle (mRNP) export > TREX-2 mRNP trafficking complex > centrin component CEN1/2 (2); RNA processing > messenger ribonucleoparticle (mRNP) export > TREX-2 mRNP trafficking complex > component DSS1/Sem1 (4)

RNA processing > messenger ribonucleoparticle (mRNP) export > TREX-2 mRNP trafficking complex > scaffold component GANP/SAC3 (3):
- CAN.G1602.11
- CAN.G201.21
- CAN.G290.14

RNA processing > messenger ribonucleoparticle (mRNP) export > TREX-2 mRNP trafficking complex > component PCID2/Thp1 (1):
- CAN.G1208.1

RNA processing > messenger ribonucleoparticle (mRNP) export > TREX-2 mRNP trafficking complex > centrin component CEN1/2 (2):
CAN.G7.22, CAN.G660.4

RNA processing > messenger ribonucleoparticle (mRNP) export > TREX-2 mRNP trafficking complex > component DSS1/Sem1 (4):
CAN.G650.26, CAN.G781.29, CAN.G208.13, CAN.G628.73
